Organism: Triticum turgidum
Source: MapMan bin assignment (PLAZA 5.0)

NdhA-specific mRNA splicing factor (2):
TRITD6Av1G065590, TRITD6Bv1G070210

Factor (1):
TRITD2Av1G280080

Factor (2):
TRITD2Bv1G186720, TRITD2Av1G224290

Cpn60 chaperonin heterodimer (14):
TRITD4Av1G254470 TRITD2Av1G190550 TRITD4Av1G207380 TRITD6Bv1G002110 TRITD6Bv1G001980 TRITD5Av1G196200 TRITD5Bv1G189480 TRITD5Bv1G252020 TRITD2Bv1G156220 TRITD7Av1G008550 TRITD6Av1G001190 TRITD2Bv1G014390 TRITD6Av1G005340 TRITD6Bv1G007360

Factor (1):
TRITD5Av1G247940

Factor (1):
TRITD5Bv1G109540

Factor (2):
TRITD6Av1G009240, TRITD6Bv1G014580

Factor (1):
TRITD3Bv1G175450

Factor (2):
TRITD5Av1G203520, TRITD5Bv1G199140

Factor (2):
TRITD3Av1G179470, TRITD3Bv1G160410

Factor (1):
TRITD7Av1G230290

MapMan bin: Photosynthesis > photophosphorylation > chlororespiration > NADH dehydrogenase-like (NDH) complex > assembly and maintenance
Identifier: 1.1.8.1.6
Parent bin: Photosynthesis > photophosphorylation > chlororespiration > NADH dehydrogenase-like (NDH) complex
Child terms with annotated genes: Photosynthesis > photophosphorylation > chlororespiration > NADH dehydrogenase-like (NDH) complex > assembly and maintenance > ndhA-specific mRNA splicing factor (2); Photosynthesis > photophosphorylation > chlororespiration > NADH dehydrogenase-like (NDH) complex > assembly and maintenance > assembly factor (CRR9) (1); Photosynthesis > photophosphorylation > chlororespiration > NADH dehydrogenase-like (NDH) complex > assembly and maintenance > assembly factor (PQL3) (2); Photosynthesis > photophosphorylation > chlororespiration > NADH dehydrogenase-like (NDH) complex > assembly and maintenance > Cpn60 chaperonin heterodimer (14); Photosynthesis > photophosphorylation > chlororespiration > NADH dehydrogenase-like (NDH) complex > assembly and maintenance > assembly factor (CRR1) (1); Photosynthesis > photophosphorylation > chlororespiration > NADH dehydrogenase-like (NDH) complex > assembly and maintenance > assembly factor (CRR3) (1); Photosynthesis > photophosphorylation > chlororespiration > NADH dehydrogenase-like (NDH) complex > assembly and maintenance > assembly factor (CRR6) (2); Photosynthesis > photophosphorylation > chlororespiration > NADH dehydrogenase-like (NDH) complex > assembly and maintenance > assembly factor (CRR7) (1); Photosynthesis > photophosphorylation > chlororespiration > NADH dehydrogenase-like (NDH) complex > assembly and maintenance > assembly factor (NDF5) (2); Photosynthesis > photophosphorylation > chlororespiration > NADH dehydrogenase-like (NDH) complex > assembly and maintenance > assembly factor (CRR41) (2); Photosynthesis > photophosphorylation > chlororespiration > NADH dehydrogenase-like (NDH) complex > assembly and maintenance > assembly factor (CRR42) (1)
